(R)-mevalonate degradation in Legionella rubrilucens

Class: Metabolic intermediate metabolism. Proteins placed by automatic annotation (unreviewed entries).

Sub-pathway: (S)-3-hydroxy-3-methylglutaryl-CoA from (R)-mevalonate
Step 1 of 1: hydroxymethylglutaryl-CoA reductase (EC 1.1.1.88). Genes: mvaA_2 (Lrub_2228, A0A0W0XRV5), mvaA_1 (Lrub_0260, A0A0W0XZ28)
  (R)-mevalonate + 2 NAD(+) + CoA = (3S)-3-hydroxy-3-methylglutaryl-CoA + 2 NADH + 2 H(+) [RHEA:14833]
